MapMan bin: Multi-process regulation > TOR (Target Of Rapamycin) signalling > TORC complex > phosphatidylinositol kinase component TOR
Species: Musa acuminata
Database: MapMan bin assignment (PLAZA 5.0)
Identifier: 27.10.1.1
Parent bin: Multi-process regulation > TOR (Target Of Rapamycin) signalling > TORC complex

Genes assigned to this bin (1):
- Ma04_g01290
